Polypeptide chain elongation in Helicocarpus griseus UAMH5409

Class: Protein biosynthesis. Proteins placed by automatic annotation (unreviewed entries).

Member. Genes: AJ79_02526 (A0A2B7Y285)
  ATP + H2O = ADP + phosphate + H(+) [RHEA:13065]
Other members. Genes: MEF1 (AJ79_02877, A0A2B7Y0Z9)
